Organism: Treponema maltophilum ATCC 51939. Proteins placed by automatic annotation (unreviewed entries).

Sub-pathway: L-glutamate 5-semialdehyde from L-glutamate
Step 1 of 2: glutamate 5-kinase (EC 2.7.2.11). Genes: proB (HMPREF9194_00249, S3L626)
  L-glutamate + ATP = L-glutamyl 5-phosphate + ADP [RHEA:14877]
Step 2 of 2: glutamate-5-semialdehyde dehydrogenase (EC 1.2.1.41). Genes: proA (HMPREF9194_00248, S3K204)
  L-glutamate 5-semialdehyde + phosphate + NADP(+) = L-glutamyl 5-phosphate + NADPH + H(+) [RHEA:19541]

Sub-pathway: L-proline from L-glutamate 5-semialdehyde
Step 1 of 1: pyrroline-5-carboxylate reductase (EC 1.5.1.2). Genes: proC (HMPREF9194_00231, S3K5I6)
  L-proline + NAD(+) = (S)-1-pyrroline-5-carboxylate + NADH + 2 H(+) [RHEA:14105]
  L-proline + NADP(+) = (S)-1-pyrroline-5-carboxylate + NADPH + 2 H(+) [RHEA:14109]

Pathway: L-proline biosynthesis (amino-acid biosynthesis) in Treponema maltophilum ATCC 51939.
